Organism: Malassezia pachydermatis. Proteins placed by automatic annotation (unreviewed entries).

Member: triose-phosphate isomerase (EC 5.3.1.1). Genes: Malapachy_4083 (A0A0M8MUI1)
  D-glyceraldehyde 3-phosphate = dihydroxyacetone phosphate [RHEA:18585]
Member: phosphoenolpyruvate carboxykinase (ATP) (EC 4.1.1.49). Genes: Malapachy_2433 (A0A0M8MRS3)
  oxaloacetate + ATP = phosphoenolpyruvate + ADP + CO2 [RHEA:18617]
Member: pyruvate carboxylase (EC 6.4.1.1). Genes: Malapachy_2057 (A0A0M8MM20)
  hydrogencarbonate + pyruvate + ATP = oxaloacetate + ADP + phosphate + H(+) [RHEA:20844]

Pathway: gluconeogenesis (carbohydrate biosynthesis) in Malassezia pachydermatis.
